A KEGG organism pathway
Organism: Acinetobacter johnsonii (Prokaryotes > Bacteria > other Gammaproteobacteria > Acinetobacter)
Genes are placed on KEGG's reference pathway by orthology. The organism may not use every step.

Reactions
  L-Tyrosine <=> 3-(4-Hydroxyphenyl)pyruvate. L-Tyrosine + 2-Oxoglutarate <=> 3-(4-Hydroxyphenyl)pyruvate + L-Glutamate (R00734, EC 2.6.1.1, 2.6.1.57, 2.6.1.9). Catalysed by aspartate aminotransferase: RZ95_10650; histidinol-phosphate aminotransferase: RZ95_05260, RZ95_13690; aromatic-amino-acid transaminase: RZ95_12515.
  Prephenate => 3-(4-Hydroxyphenyl)pyruvate. Prephenate + NAD+ <=> 3-(4-Hydroxyphenyl)pyruvate + CO2 + NADH + H+ (R01728, EC 1.3.1.12). Catalysed by cyclohexadieny/prephenate dehydrogenase / 3-phosphoshikimate 1-carboxyvinyltransferase: RZ95_05265.

The pathway described above: Novobiocin biosynthesis - Acinetobacter johnsonii
KEGG pathway ajo00401
Class: Metabolism > Biosynthesis of other secondary metabolites
